# Carbohydrate metabolism > plastidial glycolysis > fructose-1,6-bisphosphate aldolase

Organism: Panicum hallii
Source: MapMan bin assignment (PLAZA 5.0)

Genes assigned to this bin (3):
- Pahal.3G043900
- Pahal.5G450600
- Pahal.8G045200

Identifier: 3.12.2
Parent bin: Carbohydrate metabolism > plastidial glycolysis
